One subsystem of EMBL GEMs Chromobacterium violaceum ATCC 12472, a genome-scale metabolic model of Chromobacterium violaceum ATCC 12472: 137 reactions and 20 genes.
The model file names no subsystems; reactions are grouped by the subsystem or pathway that their identifiers have in BiGG, VMH, KEGG or MetaCyc, so a group may be only a fragment of its pathway.

- Dodecanoyl-ACP (n-C12:0ACP) + H+ + Phosphate → Acyl carrier protein + Dodecanoly-phosphate (n-C12:0) in the cytosol. Acyl-(acyl carrier protein):phosphate acyltransferase (C12:0), encoded by plsX or (plsX and acpP).
- Dodecanoly-phosphate (n-C12:0) + Glycerol 3-phosphate → 1-dodecanoyl-sn-glycerol 3-phosphate + H+ + Phosphate in the cytosol. Acyl-phosphate:glycerol-3-phosphate acyltransferase (C12:0), encoded by plsY.
- 1-dodecanoyl-sn-glycerol 3-phosphate + Dodecanoyl-ACP (n-C12:0ACP) → Acyl carrier protein + 1,2-didodecanoyl-sn-glycerol 3-phosphate in the cytosol. 1-tetradecanoyl-sn-glycerol 3-phosphate O-acyltransferase (n-C12:0) (EC 2.3.1.51), encoded by CV_RS20085.
- CTP + H+ + 1,2-didodecanoyl-sn-glycerol 3-phosphate → CDP-1,2-didodecanoylglycerol + Diphosphate in the cytosol. CDP-diacylglycerol synthetase (n-C12:0) (EC 2.7.7.41), encoded by CV_RS10780.
- CDP-1,2-didodecanoylglycerol + H2O → CMP + 2 H+ + 1,2-didodecanoyl-sn-glycerol 3-phosphate in the cytosol. CDP-Diacylglycerol pyrophostatase (n-C12:0) (EC 3.6.1.26), encoded by CV_RS21420.
- H2O + 1,2-didodecanoyl-sn-glycerol 3-phosphate → 1,2-Diacyl-sn-glycerol (didodecanoyl, n-C12:0) + Phosphate in the cytosol. Phosphatidate phosphatase (n-C12:0), encoded by CV_RS17740.
- 1,2-Diacyl-sn-glycerol (didodecanoyl, n-C12:0) + ATP → ADP + H+ + 1,2-didodecanoyl-sn-glycerol 3-phosphate in the cytosol. Diacylglycerol kinase (n-C12:0), encoded by CV_RS21220.
- CDP-1,2-didodecanoylglycerol + Glycerol 3-phosphate → CMP + H+ + Phosphatidylglycerophosphate (didodecanoyl, n-C12:0) in the cytosol. Phosphatidylglycerol synthase (n-C12:0) (EC 2.7.8.5), encoded by pgsA.
- H2O + Phosphatidylglycerophosphate (didodecanoyl, n-C12:0) → Phosphatidylglycerol (didodecanoyl, n-C12:0) + Phosphate in the cytosol. Phosphatidylglycerol phosphate phosphatase (n-C14:0) (EC 3.1.3.27), encoded by CV_RS11700 or CV_RS17740.
- CDP-1,2-didodecanoylglycerol + L-Serine → CMP + H+ + Phosphatidylserine (didodecanoyl, n-C12:0) in the cytosol. Phosphatidylserine syntase (n-C12:0) (EC 2.7.8.8), encoded by pssA.
- H+ + Phosphatidylserine (didodecanoyl, n-C12:0) → CO2 + Phosphatidylethanolamine (didodecanoyl, n-C12:0) in the cytosol. Phosphatidylserine decarboxylase (n-C12:0) (EC 4.1.1.65), encoded by asd.
- H+ + Myristoyl-ACP (n-C14:0ACP) + Phosphate → Acyl carrier protein + Tetradecanoyl-phosphate (n-C14:0) in the cytosol. Acyl-(acyl carrier protein):phosphate acyltransferase (C14:0), encoded by plsX or (plsX and acpP).
- Glycerol 3-phosphate + Tetradecanoyl-phosphate (n-C14:0) → 1-tetradecanoyl-sn-glycerol 3-phosphate + H+ + Phosphate in the cytosol. Acyl-phosphate:glycerol-3-phosphate acyltransferase (C14:0), encoded by plsY.
- 1-tetradecanoyl-sn-glycerol 3-phosphate + Myristoyl-ACP (n-C14:0ACP) → Acyl carrier protein + 1,2-ditetradecanoyl-sn-glycerol 3-phosphate in the cytosol. 1-tetradecanoyl-sn-glycerol 3-phosphate O-acyltransferase (n-C14:0) (EC 2.3.1.51), encoded by CV_RS20085.
- CTP + H+ + 1,2-ditetradecanoyl-sn-glycerol 3-phosphate → CDP-1,2-ditetradecanoylglycerol + Diphosphate in the cytosol. CDP-diacylglycerol synthetase (n-C14:0) (EC 2.7.7.41), no gene assigned.
- CDP-1,2-ditetradecanoylglycerol + H2O → CMP + 2 H+ + 1,2-ditetradecanoyl-sn-glycerol 3-phosphate in the cytosol. CDP-Diacylglycerol pyrophostatase (n-C14:0) (EC 3.6.1.26), encoded by CV_RS21420.
- H2O + 1,2-ditetradecanoyl-sn-glycerol 3-phosphate → 1,2-Diacyl-sn-glycerol (ditetradecanoyl, n-C14:0) + Phosphate in the cytosol. Phosphatidate phosphatase (n-C14:0), encoded by CV_RS17740.
- 1,2-Diacyl-sn-glycerol (ditetradecanoyl, n-C14:0) + ATP → ADP + H+ + 1,2-ditetradecanoyl-sn-glycerol 3-phosphate in the cytosol. Diacylglycerol kinase (n-C14:0), encoded by CV_RS21220.
- CDP-1,2-ditetradecanoylglycerol + Glycerol 3-phosphate → CMP + H+ + Phosphatidylglycerophosphate (ditetradecanoyl, n-C14:0) in the cytosol. Phosphatidylglycerol synthase (n-C14:0), encoded by pgsA.
- H2O + Phosphatidylglycerophosphate (ditetradecanoyl, n-C14:0) → Phosphatidylglycerol (ditetradecanoyl, n-C14:0) + Phosphate in the cytosol. Phosphatidylglycerol phosphate phosphatase (n-C14:0), encoded by CV_RS11700 or CV_RS17740.
- CDP-1,2-ditetradecanoylglycerol + L-Serine → CMP + H+ + Phosphatidylserine (ditetradecanoyl, n-C14:0) in the cytosol. Phosphatidylserine syntase (n-C14:0), encoded by pssA.
- H+ + Phosphatidylserine (ditetradecanoyl, n-C14:0) → CO2 + Phosphatidylethanolamine (ditetradecanoyl, n-C14:0) in the cytosol. Phosphatidylserine decarboxylase (n-C14:0), encoded by asd.
- H+ + Phosphate + Cis-tetradec-7-enoyl-[acyl-carrier protein] (n-C14:1) → Acyl carrier protein + Tetradecanoyl-phosphate (n-C14:1) in the cytosol. Acyl-(acyl carrier protein):phosphate acyltransferase (C14:1), encoded by plsX or (plsX and acpP).
- Glycerol 3-phosphate + Tetradecanoyl-phosphate (n-C14:1) → 1-tetradec-7-enoyl-sn-glycerol 3-phosphate + H+ + Phosphate in the cytosol. Acyl-phosphate:glycerol-3-phosphate acyltransferase (C14:1), encoded by plsY.
- 1-tetradec-7-enoyl-sn-glycerol 3-phosphate + Cis-tetradec-7-enoyl-[acyl-carrier protein] (n-C14:1) → Acyl carrier protein + 1,2-ditetradec-7-enoyl-sn-glycerol 3-phosphate in the cytosol. 1-tetradec-7-enoyl-sn-glycerol 3-phosphate O-acyltransferase (n-C14:1) (EC 2.3.1.51), encoded by CV_RS20085.
- CTP + H+ + 1,2-ditetradec-7-enoyl-sn-glycerol 3-phosphate → CDP-1,2-ditetradec-7-enoylglycerol + Diphosphate in the cytosol. CDP-diacylglycerol synthetase (n-C14:1) (EC 2.7.7.41), no gene assigned.
- CDP-1,2-ditetradec-7-enoylglycerol + H2O → CMP + 2 H+ + 1,2-ditetradec-7-enoyl-sn-glycerol 3-phosphate in the cytosol. CDP-Diacylglycerol pyrophostatase (n-C14:1) (EC 3.6.1.26), encoded by CV_RS21420.
- H2O + 1,2-ditetradec-7-enoyl-sn-glycerol 3-phosphate → 1,2-Diacyl-sn-glycerol (ditetradec-7-enoyl, n-C14:1) + Phosphate in the cytosol. Phosphatidate phosphatase (n-C14:1), encoded by CV_RS17740.
- 1,2-Diacyl-sn-glycerol (ditetradec-7-enoyl, n-C14:1) + ATP → ADP + H+ + 1,2-ditetradec-7-enoyl-sn-glycerol 3-phosphate in the cytosol. Diacylglycerol kinase (n-C14:1), encoded by CV_RS21220.
- CDP-1,2-ditetradec-7-enoylglycerol + Glycerol 3-phosphate → CMP + H+ + Phosphatidylglycerophosphate (ditetradec-7-enoyl, n-C14:1) in the cytosol. Phosphatidylglycerol synthase (n-C14:1), encoded by pgsA.
- H2O + Phosphatidylglycerophosphate (ditetradec-7-enoyl, n-C14:1) → Phosphatidylglycerol (ditetradec-7-enoyl, n-C14:1) + Phosphate in the cytosol. Phosphatidylglycerol phosphate phosphatase (n-C14:1), encoded by CV_RS11700 or CV_RS17740.
- CDP-1,2-ditetradec-7-enoylglycerol + L-Serine → CMP + H+ + Phosphatidylserine (ditetradec-7-enoyl, n-C14:1) in the cytosol. Phosphatidylserine syntase (n-C14:1), encoded by pssA.
- H+ + Phosphatidylserine (ditetradec-7-enoyl, n-C14:1) → CO2 + Phosphatidylethanolamine (ditetradec-7-enoyl, n-C14:1) in the cytosol. Phosphatidylserine decarboxylase (n-C14:1), encoded by asd.
- H+ + Palmitoyl-ACP (n-C16:0ACP) + Phosphate → Acyl carrier protein + Hexadecanoyl-phosphate (n-C16:0) in the cytosol. Acyl-(acyl carrier protein):phosphate acyltransferase (C16:0), encoded by plsX or (plsX and acpP).
- Glycerol 3-phosphate + Hexadecanoyl-phosphate (n-C16:0) → 1-hexadecanoyl-sn-glycerol 3-phosphate + H+ + Phosphate in the cytosol. Acyl-phosphate:glycerol-3-phosphate acyltransferase (C16:0), encoded by plsY.
- 1-hexadecanoyl-sn-glycerol 3-phosphate + Palmitoyl-ACP (n-C16:0ACP) → Acyl carrier protein + 1,2-dihexadecanoyl-sn-glycerol 3-phosphate in the cytosol. 1-hexadecanoyl-sn-glycerol 3-phosphate O-acyltransferase (n-C16:0) (EC 2.3.1.51), encoded by CV_RS17885 or CV_RS20085.
- CTP + H+ + 1,2-dihexadecanoyl-sn-glycerol 3-phosphate → CDP-1,2-dihexadecanoylglycerol + Diphosphate in the cytosol. CDP-diacylglycerol synthetase (n-C16:0) (EC 2.7.7.41), encoded by CV_RS10780.
- CDP-1,2-dihexadecanoylglycerol + H2O → CMP + 2 H+ + 1,2-dihexadecanoyl-sn-glycerol 3-phosphate in the cytosol. CDP-Diacylglycerol pyrophostatase (n-C16:0) (EC 3.6.1.26), encoded by CV_RS21420.
- H2O + 1,2-dihexadecanoyl-sn-glycerol 3-phosphate → 1,2-Diacyl-sn-glycerol (dihexadecanoyl, n-C16:0) + Phosphate in the cytosol. Phosphatidate phosphatase (n-C16:0) (EC 3.1.3.4), encoded by CV_RS04425 or CV_RS17740.
- 1,2-Diacyl-sn-glycerol (dihexadecanoyl, n-C16:0) + ATP → ADP + H+ + 1,2-dihexadecanoyl-sn-glycerol 3-phosphate in the cytosol. Diacylglycerol kinase (n-C16:0) (EC 2.7.1.107), encoded by CV_RS21220.
- CDP-1,2-dihexadecanoylglycerol + Myo-Inositol → CMP + H+ + Phosphatidyl 1D myo inositol in the cytosol. CDPPT160, no gene assigned.
- CDP-1,2-dihexadecanoylglycerol + Glycerol 3-phosphate → CMP + H+ + Phosphatidylglycerophosphate (dihexadecanoyl, n-C16:0) in the cytosol. Phosphatidylglycerol synthase (n-C16:0) (EC 2.7.8.5), encoded by pgsA.
- H2O + Phosphatidylglycerophosphate (dihexadecanoyl, n-C16:0) → Phosphatidylglycerol (dihexadecanoyl, n-C16:0) + Phosphate in the cytosol. Phosphatidylglycerol phosphate phosphatase (n-C16:0) (EC 3.1.3.27), encoded by CV_RS11700 or CV_RS17740.
- CDP-1,2-dihexadecanoylglycerol + L-Serine → CMP + H+ + Phosphatidylserine (dihexadecanoyl, n-C16:0) in the cytosol. Phosphatidylserine syntase (n-C16:0) (EC 2.7.8.8), encoded by pssA.
- H+ + Phosphatidylserine (dihexadecanoyl, n-C16:0) → CO2 + Phosphatidylethanolamine (dihexadecanoyl, n-C16:0) in the cytosol. Phosphatidylserine decarboxylase (n-C16:0) (EC 4.1.1.65), encoded by asd.
- H+ + Cis-hexadec-9-enoyl-[acyl-carrier protein] (n-C16:1) + Phosphate → Acyl carrier protein + Hexadecanoyl-phosphate (n-C16:1) in the cytosol. Acyl-(acyl carrier protein):phosphate acyltransferase (C16:1), encoded by plsX or (plsX and acpP).
- Glycerol 3-phosphate + Hexadecanoyl-phosphate (n-C16:1) → 1-hexadec-9-enoyl-sn-glycerol 3-phosphate + H+ + Phosphate in the cytosol. Acyl-phosphate:glycerol-3-phosphate acyltransferase (C16:1), encoded by plsY.
- 1-hexadec-9-enoyl-sn-glycerol 3-phosphate + Cis-hexadec-9-enoyl-[acyl-carrier protein] (n-C16:1) → Acyl carrier protein + 1,2-dihexadec-9-enoyl-sn-glycerol 3-phosphate in the cytosol. 1-hexadec-7-enoyl-sn-glycerol 3-phosphate O-acyltransferase (n-C16:1) (EC 2.3.1.51), encoded by CV_RS20085.
- CTP + H+ + 1,2-dihexadec-9-enoyl-sn-glycerol 3-phosphate → CDP-1,2-dihexadec-9-enoylglycerol + Diphosphate in the cytosol. CDP-diacylglycerol synthetase (n-C16:1) (EC 2.7.7.41), encoded by CV_RS10780.
- CDP-1,2-dihexadec-9-enoylglycerol + H2O → CMP + 2 H+ + 1,2-dihexadec-9-enoyl-sn-glycerol 3-phosphate in the cytosol. CDP-Diacylglycerol pyrophostatase (n-C16:1) (EC 3.6.1.26), encoded by CV_RS21420.
- H2O + 1,2-dihexadec-9-enoyl-sn-glycerol 3-phosphate → 1,2-Diacyl-sn-glycerol (dihexadec-9-enoyl, n-C16:1) + Phosphate in the cytosol. Phosphatidate phosphatase (n-C16:1), encoded by CV_RS17740.
- 1,2-Diacyl-sn-glycerol (dihexadec-9-enoyl, n-C16:1) + ATP → ADP + H+ + 1,2-dihexadec-9-enoyl-sn-glycerol 3-phosphate in the cytosol. Diacylglycerol kinase (n-C16:1), encoded by CV_RS21220.
- CDP-1,2-dihexadec-9-enoylglycerol + Glycerol 3-phosphate → CMP + H+ + Phosphatidylglycerophosphate (dihexadec-9-enoyl, n-C16:1) in the cytosol. Phosphatidylglycerol synthase (n-C16:1) (EC 2.7.8.5), encoded by pgsA.
- H2O + Phosphatidylglycerophosphate (dihexadec-9-enoyl, n-C16:1) → Phosphatidylglycerol (dihexadec-9-enoyl, n-C16:1) + Phosphate in the cytosol. Phosphatidylglycerol phosphate phosphatase (n-C16:1) (EC 3.1.3.27), encoded by CV_RS11700 or CV_RS17740.
- CDP-1,2-dihexadec-9-enoylglycerol + L-Serine → CMP + H+ + Phosphatidylserine (dihexadec-9-enoyl, n-C16:1) in the cytosol. Phosphatidylserine syntase (n-C16:1) (EC 2.7.8.8), encoded by pssA.
- H+ + Phosphatidylserine (dihexadec-9-enoyl, n-C16:1) → CO2 + Phosphatidylethanolamine (dihexadec-9enoyl, n-C16:1) in the cytosol. Phosphatidylserine decarboxylase (n-C16:1) (EC 4.1.1.65), encoded by asd.
- H+ + Octadecanoyl-ACP (n-C18:0ACP) + Phosphate → Acyl carrier protein + Octadecanoyl-phosphate (n-C18:0) in the cytosol. Acyl-(acyl carrier protein):phosphate acyltransferase (C18:0), encoded by plsX or (plsX and acpP).
- Glycerol 3-phosphate + Octadecanoyl-phosphate (n-C18:0) → 1-octadecanoyl-sn-glycerol 3-phosphate + H+ + Phosphate in the cytosol. Acyl-phosphate:glycerol-3-phosphate acyltransferase (C18:0), encoded by plsY.
- 1-octadecanoyl-sn-glycerol 3-phosphate + Octadecanoyl-ACP (n-C18:0ACP) → Acyl carrier protein + 1,2-dioctadecanoyl-sn-glycerol 3-phosphate in the cytosol. 1-octadecanoyl-sn-glycerol 3-phosphate O-acyltransferase (n-C18:0) (EC 2.3.1.51), encoded by CV_RS20085.
- CTP + H+ + 1,2-dioctadecanoyl-sn-glycerol 3-phosphate → CDP-1,2-dioctadecanoylglycerol + Diphosphate in the cytosol. CDP-diacylglycerol synthetase (n-C18:0) (EC 2.7.7.41), encoded by CV_RS10780.
- CDP-1,2-dioctadecanoylglycerol + H2O → CMP + 2 H+ + 1,2-dioctadecanoyl-sn-glycerol 3-phosphate in the cytosol. CDP-Diacylglycerol pyrophostatase (n-C18:0) (EC 3.6.1.26), encoded by CV_RS21420.
- H2O + 1,2-dioctadecanoyl-sn-glycerol 3-phosphate → 1,2-Diacyl-sn-glycerol (dioctadecanoyl, n-C18:0) + Phosphate in the cytosol. Phosphatidate phosphatase (n-C18:0), encoded by CV_RS17740.
- 1,2-Diacyl-sn-glycerol (dioctadecanoyl, n-C18:0) + ATP → ADP + H+ + 1,2-dioctadecanoyl-sn-glycerol 3-phosphate in the cytosol. Diacylglycerol kinase (n-C18:0), encoded by CV_RS21220.
- CDP-1,2-dioctadecanoylglycerol + Glycerol 3-phosphate → CMP + H+ + Phosphatidylglycerophosphate (dioctadecanoyl, n-C18:0) in the cytosol. Phosphatidylglycerol synthase (n-C18:0) (EC 2.7.8.5), encoded by pgsA.
- H2O + Phosphatidylglycerophosphate (dioctadecanoyl, n-C18:0) → Phosphatidylglycerol (dioctadecanoyl, n-C18:0) + Phosphate in the cytosol. Phosphatidylglycerol phosphate phosphatase (n-C18:0) (EC 3.1.3.27), encoded by CV_RS11700 or CV_RS17740.
- CDP-1,2-dioctadecanoylglycerol + L-Serine → CMP + H+ + Phosphatidylserine (dioctadecanoyl, n-C18:0) in the cytosol. Phosphatidylserine syntase (n-C18:0) (EC 2.7.8.8), encoded by pssA.
- H+ + Phosphatidylserine (dioctadecanoyl, n-C18:0) → CO2 + Phosphatidylethanolamine (dioctadecanoyl, n-C18:0) in the cytosol. Phosphatidylserine decarboxylase (n-C18:0) (EC 4.1.1.65), encoded by asd.
- H+ + Cis-octadec-11-enoyl-[acyl-carrier protein] (n-C18:1) + Phosphate → Acyl carrier protein + Octadecanoyl-phosphate (n-C18:1) in the cytosol. Acyl-(acyl carrier protein):phosphate acyltransferase (C18:1), encoded by plsX or (plsX and acpP).
- Glycerol 3-phosphate + Octadecanoyl-phosphate (n-C18:1) → 1-octadec-11-enoyl-sn-glycerol 3-phosphate + H+ + Phosphate in the cytosol. Acyl-phosphate:glycerol-3-phosphate acyltransferase (C18:1), encoded by plsY.
- 1-octadec-11-enoyl-sn-glycerol 3-phosphate + Cis-octadec-11-enoyl-[acyl-carrier protein] (n-C18:1) → Acyl carrier protein + 1,2-dioctadec-11-enoyl-sn-glycerol 3-phosphate in the cytosol. 1-octadec-7-enoyl-sn-glycerol 3-phosphate O-acyltransferase (n-C18:1) (EC 2.3.1.51), encoded by CV_RS20085.
- CTP + H+ + 1,2-dioctadec-11-enoyl-sn-glycerol 3-phosphate → CDP-1,2-dioctadec-11-enoylglycerol + Diphosphate in the cytosol. CDP-diacylglycerol synthetase (n-C18:1) (EC 2.7.7.41), encoded by CV_RS10780.
- CDP-1,2-dioctadec-11-enoylglycerol + H2O → CMP + 2 H+ + 1,2-dioctadec-11-enoyl-sn-glycerol 3-phosphate in the cytosol. CDP-Diacylglycerol pyrophostatase (n-C18:1) (EC 3.6.1.26), encoded by CV_RS21420.
- H2O + 1,2-dioctadec-11-enoyl-sn-glycerol 3-phosphate → 1,2-Diacyl-sn-glycerol (dioctadec-11-enoyl, n-C18:1) + Phosphate in the cytosol. Phosphatidate phosphatase (n-C18:1), encoded by CV_RS17740.
- 1,2-Diacyl-sn-glycerol (dioctadec-11-enoyl, n-C18:1) + ATP → ADP + H+ + 1,2-dioctadec-11-enoyl-sn-glycerol 3-phosphate in the cytosol. Diacylglycerol kinase (n-C18:1), encoded by CV_RS21220.
- CDP-1,2-dioctadec-11-enoylglycerol + Glycerol 3-phosphate → CMP + H+ + Phosphatidylglycerophosphate (dioctadec-11-enoyl, n-C18:1) in the cytosol. Phosphatidylglycerol synthase (n-C18:1) (EC 2.7.8.5), encoded by pgsA.
- H2O + Phosphatidylglycerophosphate (dioctadec-11-enoyl, n-C18:1) → Phosphatidylglycerol (dioctadec-11-enoyl, n-C18:1) + Phosphate in the cytosol. Phosphatidylglycerol phosphate phosphatase (n-C18:1) (EC 3.1.3.27), encoded by CV_RS11700 or CV_RS17740.
- CDP-1,2-dioctadec-11-enoylglycerol + L-Serine → CMP + H+ + Phosphatidylserine (dioctadec-11-enoyl, n-C18:1) in the cytosol. Phosphatidylserine syntase (n-C18:1) (EC 2.7.8.8), encoded by pssA.
- H+ + Phosphatidylserine (dioctadec-11-enoyl, n-C18:1) → CO2 + Phosphatidylethanolamine (dioctadec-11-enoyl, n-C18:1) in the cytosol. Phosphatidylserine decarboxylase (n-C18:1) (EC 4.1.1.65), encoded by asd.
- Acetol + H+ + Nicotinamide adenine dinucleotide - reduced → (R)-Propane-1,2-diol + Nicotinamide adenine dinucleotide in the cytosol. Aldose reductase (acetol), no gene assigned.
- Sn-Glycero-3-phosphocholine + H2O → Choline + Glycerol 3-phosphate + H+ in the cytosol. Glycerophosphodiester phosphodiesterase (Glycerophosphocholine) (EC 3.1.4.46), encoded by ugpQ or WP_080509033.1.
- Glycerol 3-phosphate + Nicotinamide adenine dinucleotide ⇌ Dihydroxyacetone phosphate + H+ + Nicotinamide adenine dinucleotide - reduced in the cytosol. Glycerol-3-phosphate dehydrogenase (NAD) (EC 1.1.1.94), encoded by CV_RS05550.
- Dihydroxyacetone phosphate + H+ + Nicotinamide adenine dinucleotide phosphate - reduced → Glycerol 3-phosphate + Nicotinamide adenine dinucleotide phosphate in the cytosol. Glycerol-3-phosphate dehydrogenase (NADP) (EC 1.1.1.94), encoded by CV_RS05550.
- Sn-Glycero-3-phosphoethanolamine + H2O → Ethanolamine + Glycerol 3-phosphate + H+ in the cytosol. Glycerophosphodiester phosphodiesterase (Glycerophosphoethanolamine) (EC 3.1.4.46), encoded by ugpQ or WP_080509033.1.
- Glycerophosphoserine + H2O → Glycerol 3-phosphate + H+ + L-Serine in the cytosol. Glycerophosphodiester phosphodiesterase (Glycerophosphoserine) (EC 3.1.4.46), encoded by ugpQ.
- Glycerophosphoglycerol + H2O → Glycerol + Glycerol 3-phosphate + H+ in the cytosol. Glycerophosphodiester phosphodiesterase (Glycerophosphoglycerol) (EC 3.1.4.46), encoded by ugpQ.
- Sn-Glycero-3-phospho-1-inositol + H2O → Glycerol 3-phosphate + H+ + Myo-Inositol in the cytosol. Glycerophosphodiester phosphodiesterase (Glycerophosphoinositol) (EC 3.1.4.44), encoded by ugpQ.
- H2O + Phosphatidylglycerophosphate (didodecanoyl, n-C12:0) → Phosphatidylglycerol (didodecanoyl, n-C12:0) + Phosphate in the periplasm. Phosphatidylglycerol phosphate phosphatase (periplasm, n-C14:0) (EC 3.1.3.27), encoded by CV_RS11700 or CV_RS17740.
- 2 Phosphatidylglycerol (didodecanoyl, n-C12:0) ⇌ Cardiolipin (tetradodecanoyl, n-C12:0) + Glycerol in the periplasm. Cardiolipin synthase (periplasmic, n-C12:0), encoded by CV_RS08395 or CV_RS19965.
- Cardiolipin (tetradodecanoyl, n-C12:0) + H2O → H+ + 1,2-didodecanoyl-sn-glycerol 3-phosphate + Phosphatidylglycerol (didodecanoyl, n-C12:0) in the periplasm. Cardiolipin hydrolase (periplasm, n-C12:0), no gene assigned.
- H2O + 1,2-didodecanoyl-sn-glycerol 3-phosphate → 1-dodecanoyl-sn-glycerol 3-phosphate + Dodecanoate (n-C12:0) + H+ in the periplasm. Phospholipase A2 (phosphatidate, n-C12:0) (periplasm) (EC 3.1.1.4), no gene assigned.
- 1-dodecanoyl-sn-glycerol 3-phosphate + H2O → Dodecanoate (n-C12:0) + Glycerol 3-phosphate + H+ in the periplasm. Lysophospholipase L1 (2-acylglycerophosphotidate, n-C12:0) (periplasm) (EC 3.1.1.5), encoded by CV_RS18480.
- 2 Phosphatidylglycerol (ditetradecanoyl, n-C14:0) ⇌ Cardiolipin (tetratetradecanoyl, n-C14:0) + Glycerol in the periplasm. Cardiolipin synthase (periplasmic, n-C14:0), encoded by CV_RS08395 or CV_RS19965.
- Cardiolipin (tetratetradecanoyl, n-C14:0) + H2O → H+ + 1,2-ditetradecanoyl-sn-glycerol 3-phosphate + Phosphatidylglycerol (ditetradecanoyl, n-C14:0) in the periplasm. Cardiolipin hydrolase (periplasm, n-C14:0), no gene assigned.
- H2O + 1,2-ditetradecanoyl-sn-glycerol 3-phosphate → 1-tetradecanoyl-sn-glycerol 3-phosphate + H+ + Tetradecanoate (n-C14:0) in the periplasm. Phospholipase A2 (phosphatidate, n-C14:0) (periplasm) (EC 3.1.1.4), no gene assigned.
- 1-tetradecanoyl-sn-glycerol 3-phosphate + H2O → Glycerol 3-phosphate + H+ + Tetradecanoate (n-C14:0) in the periplasm. Lysophospholipase L1 (2-acylglycerophosphotidate, n-C14:0) (periplasm) (EC 3.1.1.5), encoded by CV_RS18480.
- 2 Phosphatidylglycerol (ditetradec-7-enoyl, n-C14:1) ⇌ Cardiolipin (tetratetradec-7-enoyl, n-C14:1) + Glycerol in the periplasm. Cardiolipin synthase (periplasmic, n-C14:1), encoded by CV_RS08395 or CV_RS19965.
- Cardiolipin (tetratetradec-7-enoyl, n-C14:1) + H2O → H+ + 1,2-ditetradec-7-enoyl-sn-glycerol 3-phosphate + Phosphatidylglycerol (ditetradec-7-enoyl, n-C14:1) in the periplasm. Cardiolipin hydrolase (periplasm, n-C14:1), no gene assigned.
- H2O + 1,2-ditetradec-7-enoyl-sn-glycerol 3-phosphate → 1-tetradec-7-enoyl-sn-glycerol 3-phosphate + H+ + Tetradecenoate (n-C14:1) in the periplasm. Phospholipase A2 (phosphatidate, n-C14:1) (periplasm) (EC 3.1.1.4), no gene assigned.
- 1-tetradec-7-enoyl-sn-glycerol 3-phosphate + H2O → Glycerol 3-phosphate + H+ + Tetradecenoate (n-C14:1) in the periplasm. Lysophospholipase L1 (2-acylglycerophosphotidate, n-C14:1) (periplasm) (EC 3.1.1.5), encoded by CV_RS18480.
- 2 Phosphatidylglycerol (dihexadecanoyl, n-C16:0) ⇌ Cardiolipin (tetrahexadecanoyl, n-C16:0) + Glycerol in the periplasm. Cardiolipin synthase (periplasmic, n-C16:0), encoded by CV_RS08395 or CV_RS19965.
- Cardiolipin (tetrahexadecanoyl, n-C16:0) + H2O → H+ + 1,2-dihexadecanoyl-sn-glycerol 3-phosphate + Phosphatidylglycerol (dihexadecanoyl, n-C16:0) in the periplasm. Cardiolipin hydrolase (periplasm, n-C16:0), no gene assigned.
- H2O + 1,2-dihexadecanoyl-sn-glycerol 3-phosphate → 1-hexadecanoyl-sn-glycerol 3-phosphate + H+ + Hexadecanoate (n-C16:0) in the periplasm. Phospholipase A2 (phosphatidate, n-C16:0) (periplasm) (EC 3.1.1.4), no gene assigned.
- 1-hexadecanoyl-sn-glycerol 3-phosphate + H2O → Glycerol 3-phosphate + H+ + Hexadecanoate (n-C16:0) in the periplasm. Lysophospholipase L1 (2-acylglycerophosphotidate, n-C16:0) (periplasm) (EC 3.1.1.5), encoded by CV_RS18480.
- H2O + Phosphatidylglycerol (dihexadecanoyl, n-C16:0) → 1-Acyl-sn-glycero-3-phosphoglycerol (n-C16:0) + H+ + Hexadecanoate (n-C16:0) in the periplasm. Phospholipase A2 (phosphatidylglycerol, n-C16:0) (periplasm), no gene assigned.
- 1-Acyl-sn-glycero-3-phosphoglycerol (n-C16:0) + H2O → Glycerophosphoglycerol + H+ + Hexadecanoate (n-C16:0) in the periplasm. Lysophospholipase L1 (2-acylglycerophosphoglycerol, n-C16:0) (periplasm), encoded by CV_RS18480.
- 2 Phosphatidylglycerol (dihexadec-9-enoyl, n-C16:1) ⇌ Cardiolipin (tetrahexadec-9-enoyl, n-C16:1) + Glycerol in the periplasm. Cardiolipin synthase (periplasmic, n-C16:1), encoded by CV_RS08395 or CV_RS19965.
- Cardiolipin (tetrahexadec-9-enoyl, n-C16:1) + H2O → H+ + 1,2-dihexadec-9-enoyl-sn-glycerol 3-phosphate + Phosphatidylglycerol (dihexadec-9-enoyl, n-C16:1) in the periplasm. Cardiolipin hydrolase (periplasm, n-C16:1), no gene assigned.
- H2O + 1,2-dihexadec-9-enoyl-sn-glycerol 3-phosphate → 1-hexadec-9-enoyl-sn-glycerol 3-phosphate + H+ + Hexadecenoate (n-C16:1) in the periplasm. Phospholipase A2 (phosphatidate, n-C16:1) (periplasm), no gene assigned.
- 1-hexadec-9-enoyl-sn-glycerol 3-phosphate + H2O → Glycerol 3-phosphate + H+ + Hexadecenoate (n-C16:1) in the periplasm. Lysophospholipase L1 (2-acylglycerophosphotidate, n-C16:1) (periplasm), encoded by CV_RS18480.
- 2 Phosphatidylglycerol (dioctadecanoyl, n-C18:0) ⇌ Cardiolipin (tetraoctadecanoyl, n-C18:0) + Glycerol in the periplasm. Cardiolipin synthase (periplasmic, n-C18:0), encoded by CV_RS08395 or CV_RS19965.
- Cardiolipin (tetraoctadecanoyl, n-C18:0) + H2O → H+ + 1,2-dioctadecanoyl-sn-glycerol 3-phosphate + Phosphatidylglycerol (dioctadecanoyl, n-C18:0) in the periplasm. Cardiolipin hydrolase (periplasm, n-C18:0), no gene assigned.
- H2O + 1,2-dioctadecanoyl-sn-glycerol 3-phosphate → 1-octadecanoyl-sn-glycerol 3-phosphate + H+ + Octadecanoate (n-C18:0) in the periplasm. Phospholipase A2 (phosphatidate, n-C18:0) (periplasm) (EC 3.1.1.4), no gene assigned.
- 1-octadecanoyl-sn-glycerol 3-phosphate + H2O → Glycerol 3-phosphate + H+ + Octadecanoate (n-C18:0) in the periplasm. Lysophospholipase L1 (2-acylglycerophosphotidate, n-C18:0) (periplasm) (EC 3.1.1.5), encoded by CV_RS18480.
- 2 Phosphatidylglycerol (dioctadec-11-enoyl, n-C18:1) ⇌ Cardiolipin (tetraoctadec-11-enoyl, n-C18:1) + Glycerol in the periplasm. Cardiolipin synthase (periplasmic, n-C18:1), encoded by CV_RS08395 or CV_RS19965.
- Cardiolipin (tetraoctadec-11-enoyl, n-C18:1) + H2O → H+ + 1,2-dioctadec-11-enoyl-sn-glycerol 3-phosphate + Phosphatidylglycerol (dioctadec-11-enoyl, n-C18:1) in the periplasm. Cardiolipin hydrolase (periplasm, n-C18:1), no gene assigned.
- H2O + 1,2-dioctadec-11-enoyl-sn-glycerol 3-phosphate → 1-octadec-11-enoyl-sn-glycerol 3-phosphate + H+ + Octadecenoate (n-C18:1) in the periplasm. Phospholipase A2 (phosphatidate, n-C18:1) (periplasm), no gene assigned.
- 1-octadec-11-enoyl-sn-glycerol 3-phosphate + H2O → Glycerol 3-phosphate + H+ + Octadecenoate (n-C18:1) in the periplasm. Lysophospholipase L1 (2-acylglycerophosphotidate, n-C18:1) (periplasm), encoded by CV_RS18480.
- H2O + Phosphatidylglycerophosphate (ditetradecanoyl, n-C14:0) → Phosphatidylglycerol (ditetradecanoyl, n-C14:0) + Phosphate in the periplasm. Phosphatidylglycerol phosphate phosphatase (periplasm, n-C14:0), encoded by CV_RS11700 or CV_RS17740.
- H2O + Phosphatidylglycerophosphate (ditetradec-7-enoyl, n-C14:1) → Phosphatidylglycerol (ditetradec-7-enoyl, n-C14:1) + Phosphate in the periplasm. Phosphatidylglycerol phosphate phosphatase (periplasm, n-C14:1), encoded by CV_RS11700 or CV_RS17740.
- H2O + Phosphatidylglycerophosphate (dihexadecanoyl, n-C16:0) → Phosphatidylglycerol (dihexadecanoyl, n-C16:0) + Phosphate in the periplasm. Phosphatidylglycerol phosphate phosphatase (periplasm, n-C16:0) (EC 3.1.3.27), encoded by CV_RS11700 or CV_RS17740.
- H2O + Phosphatidylglycerophosphate (dihexadec-9-enoyl, n-C16:1) → Phosphatidylglycerol (dihexadec-9-enoyl, n-C16:1) + Phosphate in the periplasm. Phosphatidylglycerol phosphate phosphatase (periplasm, n-C16:1) (EC 3.1.3.27), encoded by CV_RS11700 or CV_RS17740.
- H2O + Phosphatidylglycerophosphate (dioctadecanoyl, n-C18:0) → Phosphatidylglycerol (dioctadecanoyl, n-C18:0) + Phosphate in the periplasm. Phosphatidylglycerol phosphate phosphatase (periplasm, n-C18:0) (EC 3.1.3.27), encoded by CV_RS11700 or CV_RS17740.
- H2O + Phosphatidylglycerophosphate (dioctadec-11-enoyl, n-C18:1) → Phosphatidylglycerol (dioctadec-11-enoyl, n-C18:1) + Phosphate in the periplasm. Phosphatidylglycerol phosphate phosphatase (periplasm, n-C18:1) (EC 3.1.3.27), encoded by CV_RS11700 or CV_RS17740.
- H2O + Phosphatidylethanolamine (didodecanoyl, n-C12:0) → 1-Acyl-sn-glycero-3-phosphoethanolamine (n-C12:0) + Dodecanoate (n-C12:0) + H+ in the periplasm. Phospholipase A2 (phosphatidylethanolamine, n-C12:0) (periplasm), no gene assigned.
- 1-Acyl-sn-glycero-3-phosphoethanolamine (n-C12:0) + H2O → Dodecanoate (n-C12:0) + Sn-Glycero-3-phosphoethanolamine + H+ in the periplasm. Lysophospholipase L1 (2-acylglycerophosphoethanolamine, n-C12:0) (periplasm), encoded by CV_RS18480.
- H2O + Phosphatidylethanolamine (ditetradecanoyl, n-C14:0) → 1-Acyl-sn-glycero-3-phosphoethanolamine (n-C14:0) + H+ + Tetradecanoate (n-C14:0) in the periplasm. Phospholipase A2 (phosphatidylethanolamine, n-C14:0) (periplasm), no gene assigned.
- 1-Acyl-sn-glycero-3-phosphoethanolamine (n-C14:0) + H2O → Sn-Glycero-3-phosphoethanolamine + H+ + Tetradecanoate (n-C14:0) in the periplasm. Lysophospholipase L1 (2-acylglycerophosphoethanolamine, n-C14:0) (periplasm), encoded by CV_RS18480.
- H2O + Phosphatidylethanolamine (ditetradec-7-enoyl, n-C14:1) → 1-Acyl-sn-glycero-3-phosphoethanolamine (n-C14:1) + H+ + Tetradecenoate (n-C14:1) in the periplasm. Phospholipase A2 (phosphatidylethanolamine, n-C14:1) (periplasm), no gene assigned.
- 1-Acyl-sn-glycero-3-phosphoethanolamine (n-C14:1) + H2O → Sn-Glycero-3-phosphoethanolamine + H+ + Tetradecenoate (n-C14:1) in the periplasm. Lysophospholipase L1 (2-acylglycerophosphoethanolamine, n-C14:1) (periplasm), encoded by CV_RS18480.
- H2O + Phosphatidylethanolamine (dihexadecanoyl, n-C16:0) → 1-Acyl-sn-glycero-3-phosphoethanolamine (n-C16:0) + H+ + Hexadecanoate (n-C16:0) in the periplasm. Phospholipase A2 (phosphatidylethanolamine, n-C16:0) (periplasm), no gene assigned.
- 1-Acyl-sn-glycero-3-phosphoethanolamine (n-C16:0) + H2O → Sn-Glycero-3-phosphoethanolamine + H+ + Hexadecanoate (n-C16:0) in the periplasm. Lysophospholipase L1 (2-acylglycerophosphoethanolamine, n-C16:0) (periplasm), encoded by CV_RS18480.
- H2O + Phosphatidylethanolamine (dihexadec-9enoyl, n-C16:1) → 1-Acyl-sn-glycero-3-phosphoethanolamine (n-C16:1) + H+ + Hexadecenoate (n-C16:1) in the periplasm. Phospholipase A2 (phosphatidylethanolamine, n-C16:1) (periplasm), no gene assigned.
- 1-Acyl-sn-glycero-3-phosphoethanolamine (n-C16:1) + H2O → Sn-Glycero-3-phosphoethanolamine + H+ + Hexadecenoate (n-C16:1) in the periplasm. Lysophospholipase L1 (2-acylglycerophosphoethanolamine, n-C16:1) (periplasm), encoded by CV_RS18480.
- H2O + Phosphatidylethanolamine (dioctadecanoyl, n-C18:0) → 1-Acyl-sn-glycero-3-phosphoethanolamine (n-C18:0) + H+ + Octadecanoate (n-C18:0) in the periplasm. Phospholipase A2 (phosphatidylethanolamine, n-C18:0) (periplasm), no gene assigned.
- 1-Acyl-sn-glycero-3-phosphoethanolamine (n-C18:0) + H2O → Sn-Glycero-3-phosphoethanolamine + H+ + Octadecanoate (n-C18:0) in the periplasm. Lysophospholipase L1 (2-acylglycerophosphoethanolamine, n-C18:0) (periplasm), encoded by CV_RS18480.
- H2O + Phosphatidylethanolamine (dioctadec-11-enoyl, n-C18:1) → 1-Acyl-sn-glycero-3-phosphoethanolamine (n-C18:1) + H+ + Octadecenoate (n-C18:1) in the periplasm. Phospholipase A2 (phosphatidylethanolamine, n-C18:1) (periplasm), no gene assigned.
- 1-Acyl-sn-glycero-3-phosphoethanolamine (n-C18:1) + H2O → Sn-Glycero-3-phosphoethanolamine + H+ + Octadecenoate (n-C18:1) in the periplasm. Lysophospholipase L1 (2-acylglycerophosphoethanolamine, n-C18:1) (periplasm), encoded by CV_RS18480.

Genes: plsX, acpP, CV_RS20085, CV_RS17885, plsY, CV_RS21420, CV_RS08395, CV_RS19965, CV_RS21220, CV_RS10780, CV_RS05550, ugpQ, WP_080509033.1, CV_RS18480, CV_RS17740, CV_RS04425, CV_RS11700, pgsA, asd, pssA

Subsystem: Glycerophospholipid metabolism